Organism: Fusobacterium ulcerans 12-1B. Proteins placed by automatic annotation (unreviewed entries).

Sub-pathway: ADP-L-glycero-beta-D-manno-heptose from D-glycero-beta-D-manno-heptose 7-phosphate
Step 4 of 4: ADP-glyceromanno-heptose 6-epimerase (EC 5.1.3.20). Genes: hldD (HMPREF0402_01103, H1PRR0)
  ADP-D-glycero-beta-D-manno-heptose = ADP-L-glycero-beta-D-manno-heptose [RHEA:17577]

Pathway: ADP-L-glycero-beta-D-manno-heptose biosynthesis (nucleotide-sugar biosynthesis) in Fusobacterium ulcerans 12-1B.
